Organism: Kaistia soli DSM 19436. Proteins placed by automatic annotation (unreviewed entries).

Sub-pathway: AMP from IMP
Step 1 of 2: adenylosuccinate synthase (EC 6.3.4.4). Genes: purA (SAMN02745157_4760, A0A1M5MDE4)
  IMP + L-aspartate + GTP = N(6)-(1,2-dicarboxyethyl)-AMP + GDP + phosphate + 2 H(+) [RHEA:15753]
Step 2 of 2: adenylosuccinate lyase (EC 4.3.2.2). Genes: SAMN02745157_2096 (A0A1M5ADX0)
  (2S)-2-[5-amino-1-(5-phospho-beta-D-ribosyl)imidazole-4-carboxamido]succinate = 5-amino-1-(5-phospho-beta-D-ribosyl)imidazole-4-carboxamide + fumarate [RHEA:23920]
  N(6)-(1,2-dicarboxyethyl)-AMP = fumarate + AMP [RHEA:16853]

Pathway: AMP biosynthesis via de novo pathway (purine metabolism) in Kaistia soli DSM 19436.
